Pathway: Sphingolipid metabolism - Winslowiella toletana
KEGG pathway eto00600
Organism: Winslowiella toletana (Prokaryotes > Bacteria > Enterobacteria > Winslowiella)
Projected from a reference pathway through KEGG orthologs, so not all of it need apply to this organism.
Class: Metabolism > Lipid metabolism

Reactions:
- Digalactosylceramide => Galactosylceramide. Digalactosylceramide + H2O <=> Galactosylceramide + D-Galactose (R04019, EC 3.2.1.22). Catalysed by alpha-galactosidase: RIN69_06520.
- Lactosylceramide => Glucosylceramide. Lactosylceramide + H2O <=> Glucosylceramide + D-Galactose (R03355, EC 3.2.1.23). Catalysed by beta-galactosidase: RIN69_18715.
- Gangliotriaosylceramide-II3 sulfate => Lactosylceramide sulfate. Gangliotriaosylceramide-II3 sulfate + H2O <=> Lactosylceramide sulfate + N-Acetyl-D-galactosamine (R12963, EC 3.2.1.52). Catalysed by hexosaminidase: RIN69_02705, RIN69_06490.
- Globoside => alpha-D-Galactosyl-(1->4)-beta-D-galactosyl-(1->4)-beta-D-glucosyl-(1<->1)-ceramide. alpha-D-Galactosyl-(1->4)-beta-D-galactosyl-(1->4)-beta-D-glucosyl-(1<->1)-ceramide + N-Acetyl-D-galactosamine <=> Globoside + H2O (R04184, EC 3.2.1.52). Catalysed by hexosaminidase: RIN69_02705, RIN69_06490.
- alpha-D-Galactosyl-(1->4)-beta-D-galactosyl-(1->4)-beta-D-glucosyl-(1<->1)-ceramide => Lactosylceramide. alpha-D-Galactosyl-(1->4)-beta-D-galactosyl-(1->4)-beta-D-glucosyl-(1<->1)-ceramide + H2O <=> D-Galactose + Lactosylceramide (R03618, EC 3.2.1.22). Catalysed by alpha-galactosidase: RIN69_06520.
- N-Acetyl-D-galactosaminyl-(N-acetylneuraminyl)-D-galactosyl-D-glucosylceramide => GM3. N-Acetyl-D-galactosaminyl-(N-acetylneuraminyl)-D-galactosyl-D-glucosylceramide + H2O <=> GM3 + N-Acetyl-D-galactosamine (R04586, EC 3.2.1.52). Catalysed by hexosaminidase: RIN69_02705, RIN69_06490.
- GA2 => Lactosylceramide. GA2 + H2O <=> Lactosylceramide + N-Acetyl-D-galactosamine (R03492, EC 3.2.1.52). Catalysed by hexosaminidase: RIN69_02705, RIN69_06490.
